A KEGG organism pathway
Organism: Ruminococcus lactaris (Prokaryotes > Bacteria > Clostridia > Mediterraneibacter)
The steps and any description are KEGG's general ones. This genome's genes are matched to them by orthology.

[Reaction sequence 1]
Step 1: Acetyl-CoA <=> Acetyl phosphate. Acetyl-CoA + Orthophosphate <=> CoA + Acetyl phosphate (R00230, EC 2.3.1.8). Catalysed by phosphate acetyltransferase: pta (NQ541_06755).
Step 2: Acetyl phosphate <=> Acetate. ATP + Acetate <=> ADP + Acetyl phosphate (R00315, EC 2.7.2.1). Catalysed by acetate kinase: NQ541_06750.

Name of this pathway: Taurine and hypotaurine metabolism - Ruminococcus lactaris
KEGG pathway rlr00430
Class: Metabolism > Metabolism of other amino acids

[Modules complete in this genome]
Phosphate acetyltransferase-acetate kinase pathway, acetyl-CoA => acetate (M00579)
